L-methionine biosynthesis via de novo pathway in Streptomyces prasinopilosus

Class: Amino-acid biosynthesis. Proteins placed by automatic annotation (unreviewed entries).

Sub-pathway: L-homoserine from L-aspartate
Step 1 of 3: aspartate kinase (EC 2.7.2.4). Genes: SAMN05216505_10954 (A0A1G6VPE6)
  L-aspartate + ATP = 4-phospho-L-aspartate + ADP [RHEA:23776]
Step 2 of 3: aspartate-semialdehyde dehydrogenase (EC 1.2.1.11). Genes: asd (SAMN05216505_101354, A0A1G6IQL2), asd (SAMN05216505_10955, A0A1G6VPC9)
  L-aspartate 4-semialdehyde + phosphate + NADP(+) = 4-phospho-L-aspartate + NADPH + H(+) [RHEA:24284]
Step 3 of 3: homoserine dehydrogenase (EC 1.1.1.3). Genes: SAMN05216505_110150 (A0A1G6WLF8)
  L-homoserine + NAD(+) = L-aspartate 4-semialdehyde + NADH + H(+) [RHEA:15757]
  L-homoserine + NADP(+) = L-aspartate 4-semialdehyde + NADPH + H(+) [RHEA:15761]
Step 3 of 3: homoserine dehydrogenase (EC 1.1.1.3). Genes: SAMN05216505_102185 (A0A1G6LMY4)
  L-homoserine + NADP(+) = L-aspartate 4-semialdehyde + NADPH + H(+) [RHEA:15761]

Sub-pathway: L-methionine from L-homocysteine (MetH route)
Step 1 of 1: methionine synthase (EC 2.1.1.13). Genes: SAMN05216505_107160 (A0A1G6UHB5)
  (6S)-5-methyl-5,6,7,8-tetrahydrofolate + L-homocysteine = (6S)-5,6,7,8-tetrahydrofolate + L-methionine [RHEA:11172]

Sub-pathway: O-acetyl-L-homoserine from L-homoserine
Step 1 of 1: homoserine O-acetyltransferase (EC 2.3.1.31). Genes: metXA (SAMN05216505_11976, A0A1G7ARH9)
  L-homoserine + acetyl-CoA = O-acetyl-L-homoserine + CoA [RHEA:13701]
